zealexin biosynthesis

Organism: Zea mays Ms71
Source: MaizeGDB_E2P2_Ms71 E2P2 pathway table (computationally predicted pathway/genome database)

Steps:
1. (2E,6E)-farnesyl diphosphate => (S)-β-bisabolene + diphosphate (EC 4.2.3.55; RXN-8429)
   enzyme: (S)-beta-bisabolene synthase, encoded by Zm00035ab017370, Zm00035ab409020, Zm00035ab431120
2. (S)-β-bisabolene => (S)-β-macrocarpene (EC 5.5.1.17; RXN-11903)
   enzyme: (S)-beta-macrocarpene synthase, encoded by Zm00035ab388200, Zm00035ab428680, Zm00035ab428690, Zm00035ab428700, Zm00035ab428710
3. (S)-β-macrocarpene + a reduced [NADPH-hemoprotein reductase] + dioxygen => [(4S)-4-(5,5-dimethylcyclohex-1-en-1-yl)-cyclohex-1-en-1-yl] methanol + an oxidized [NADPH-hemoprotein reductase] + H2O (RXN-12656)
   no enzyme is linked to this step in the database
4. [(4S)-4-(5,5-dimethylcyclohex-1-en-1-yl)-cyclohex-1-en-1-yl] methanol + dioxygen + a reduced [NADPH-hemoprotein reductase] => (4S)-4-(5,5-dimethylcyclohex-1-en-1-yl)cyclohex-1-ene-1-carbaldehyde + 2 H2O + an oxidized [NADPH-hemoprotein reductase] (RXN-12657)
   no enzyme is linked to this step in the database
5. (4S)-4-(5,5-dimethylcyclohex-1-en-1-yl)cyclohex-1-ene-1-carbaldehyde + a reduced [NADPH-hemoprotein reductase] + dioxygen => zealexin A1 + an oxidized [NADPH-hemoprotein reductase] + H2O + H+ (RXN-12605)
   no enzyme is linked to this step in the database
6. zealexin A1 => zealexin A3 (RXN-12607)
   no enzyme is linked to this step in the database
7. zealexin A3 => zealexin C3 (RXN-19640)
   no enzyme is linked to this step in the database
8. zealexin A3 + an oxidized electron carrier => zealexin A4 + a reduced two electron carrier (RXN-19948)
   no enzyme is linked to this step in the database
   follows step 6
9. zealexin A1 => zealexin A2 (RXN-12606)
   no enzyme is linked to this step in the database
   follows step 5
10. zealexin A1 + an oxidized electron carrier => zealexin B1 + a reduced two electron carrier (RXN-12608)
   no enzyme is linked to this step in the database
   follows step 5

Genes (8): Zm00035ab017370, Zm00035ab409020, Zm00035ab431120, Zm00035ab388200, Zm00035ab428680, Zm00035ab428690, Zm00035ab428700, Zm00035ab428710

Identifier: PWY-6888
Pathway class: Sesquiterpenoid Biosynthesis; Terpenoid Phytoalexin Biosynthesis
Expected taxonomic range: Viridiplantae
Expected taxonomic range: Viridiplantae
References: PMID 21690302, 12127586, 18524777, 15075399

Summary (from the reference record of this pathway):
General Background Zealexins are a class of nonvolatile sesquiterpenoid defense compounds found in maize. They are produced in response to a wide variety of biotic threats, including Fusarium graminearum and other fungi as well as Ostrinia nubilalis. Jasmonic acid and ethylene can also work synergistically to promote zealexin production. Zealexins can also be detected in the scutella of 23 diverse maize inbred lines suggesting that these compounds are broadly or universally expressed among all maize varieties [PMID 21690302]. Importantly, at physiologically relevant concentrations, zealexin A1 and zealexin A3 exhibit anti-fungal activity against a number of species, with zealexin A1 acting against a larger number of tested species. Zealexin A2 does not show evidence of anti-fungal activity against the tested species, while the anti-fungal properties of zealexin B1 remain to be investigated [PMID 21690302]. About This Pathway Although many of the compounds in this pathway have been identified experimentally, notably zealexin A1, A2, A3, and B1 [PMID 21690302] the overall pathway scheme is proposed largely based on the sequence of enzymatic activities observed in other terpenoid biosynthetic routes, such as juvenile hormone III biosynthesis I [PMID 12127586]. Several lines of evidence suggest that zealexin production depends on the activity of TERPENE SYNTHASE6 (TPS6) and TPS11 (not shown, Genbank: EU716166, UniProt Q1EG72) [PMID 18524777], including the increased level of TPS6 and TPS11 transcripts that accumulate prior to zealexin accumulation [PMID 21690302]. TPS4 (from B73; Genbank: AY518310, UniProt Q6JD73) and TPS5 (from Delprim; Genbank:AY518313, UniProt Q6JD70 also catalyze the production of β-bisabolene [PMID 15075399] and may feed into the zealexin biosynthetic pathway. It is notable that TPS4 transcript levels rise in juvenile sheath tissue in response to herbivory [PMID 15075399]. The next set of three reactions are likely catalyzed by a cytochrome p450 enzyme and the predicted NADPH cofactor and oxygen input have been included on that basis. This series of alcohol to aldehyde to carboxylic acid transformations depicted to lead to the production of zealexin A1 have been observed for several other p450 enzymes that act in plant secondary metabolism, such as those that participate in costunolide biosynthesis. A hydroxylase would be required for the production of zealixins A2 and A3, whereas a desaturase could catalyze the production of zealexin B1 from A1. Identification of all of these enzymes will lead to a better understanding of this overall pathway and its role in maize defense against fungi, herbivory, and other biotic threats.
